Pathway: Nucleotide excision repair - Dalotia coriaria (greenhouse rove beetle)
KEGG pathway dcor03420
Organism: Dalotia coriaria (greenhouse rove beetle) (Eukaryotes > Animals > Insects > Coleoptera)
Projected from a reference pathway through KEGG orthologs, so not all of it need apply to this organism.
Only part of this genome's gene assignments is listed here.
Class: Genetic Information Processing > Replication and repair

Genes:
* Cdk7 (135794203): (RefSeq) cyclin-dependent kinase 7 [K02202; EC 2.7.11.22, 2.7.11.23]
* DNApol-epsilon255 (135798482): DNA polymerase epsilon subunit 1 [K02324; EC 2.7.7.7]
* PolD1 (135791830): DNA polymerase delta subunit 1 [K02327; EC 2.7.7.7]
* RpII215 (135798224): LOW QUALITY PROTEIN: DNA-directed RNA polymerase II subunit RPB1-like [K03006; EC 2.7.7.6]
* Polr2L (135794553): DNA-directed RNA polymerases I, II, and III subunit RPABC5 [K03007]
* Rpb11 (135803801): DNA-directed RNA polymerase II subunit RPB11 [K03008]
* Rpb12 (135795028): DNA-directed RNA polymerases I, II, and III subunit RPABC4 [K03009]
* RpII140 (135804257): (RefSeq) LOW QUALITY PROTEIN: DNA-directed RNA polymerase II subunit RPB2 [K03010; EC 2.7.7.6]
* RpII33 (135796150): DNA-directed RNA polymerase II subunit RPB3 [K03011]
* Rpb5 (135799301): DNA-directed RNA polymerases I, II, and III subunit RPABC1 [K03013]
* Rpb7 (135796199): DNA-directed RNA polymerase II subunit RPB7 [K03015]
* RpII15 (135802925): DNA-directed RNA polymerase II subunit RPB9 [K03017]
* Ssl1 (135789914): transcription initiation factor TFIIH subunit 2 [K03142]
* Tfb4 (135803883): transcription initiation factor TFIIH subunit 3 [K03143]
* mrn (135798065): transcription initiation factor TFIIH subunit 4 [K03144]
* Roc1a (135792359): (RefSeq) RING-box protein 1A [K03868; EC 2.3.2.32]
* Cul4 (135797721): (RefSeq) cullin-4A [K10609]
* pic (135799475): DNA damage-binding protein 1 [K10610]
* RfC4 (135799729): replication factor C subunit 2/4 [K10755]
* Rad23 (135797733): UV excision repair protein RAD23 [K10839]
* 135789444: general transcription and DNA repair factor IIH helicase subunit XPB-like [K10843; EC 5.6.2.4]
* 135794887: LOW QUALITY PROTEIN: general transcription and DNA repair factor IIH helicase subunit XPB-like [K10843; EC 5.6.2.4]
* Xpd (135794241): (RefSeq) general transcription and DNA repair factor IIH helicase subunit XPD [K10844; EC 5.6.2.3]
* Tfb5 (135795052): TFIIH basal transcription factor complex TTD-A subunit [K10845]
